Lipid IV(A) biosynthesis in Pseudodesulfovibrio mercurii

Class: Glycolipid biosynthesis. Proteins placed by automatic annotation (unreviewed entries).

Sub-pathway: lipid IV(A) from (3R)-3-hydroxytetradecanoyl-[acyl-carrier-protein] and UDP-N-acetyl-alpha-D-glucosamine
Step 1 of 6: acyl-[acyl-carrier-protein]--UDP-N-acetylglucosamine O-acyltransferase (EC 2.3.1.129). Genes: lpxA (DND132_0623, F0JG91)
  a (3R)-hydroxyacyl-[ACP] + UDP-N-acetyl-alpha-D-glucosamine = a UDP-3-O-[(3R)-3-hydroxyacyl]-N-acetyl-alpha-D-glucosamine + holo-[ACP] [RHEA:67812]
Step 2 of 6: UDP-3-O-acyl-N-acetylglucosamine deacetylase (EC 3.5.1.108). Genes: lpxC (DND132_0669, F0JGL5)
  a UDP-3-O-[(3R)-3-hydroxyacyl]-N-acetyl-alpha-D-glucosamine + H2O = a UDP-3-O-[(3R)-3-hydroxyacyl]-alpha-D-glucosamine + acetate [RHEA:67816]
Step 6 of 6: tetraacyldisaccharide 4'-kinase (EC 2.7.1.130). Genes: lpxK (DND132_1593, F0JEZ9)
  a lipid A disaccharide + ATP = a lipid IVA + ADP + H(+) [RHEA:67840]
